# Thiamine metabolism - Alloalcanivorax dieselolei
KEGG pathway adi00730
Organism: Alloalcanivorax dieselolei (Prokaryotes > Bacteria > other Gammaproteobacteria > Alloalcanivorax)
Genes are placed on KEGG's reference pathway by orthology. The organism may not use every step.
Class: Metabolism > Metabolism of cofactors and vitamins

## Thiamine biosynthesis, prokaryotes, AIR (+ DXP/glycine) => TMP/TPP (module M00895, partly present)
1) Sulfur-carrier protein => Adenylyl-[sulfur-carrier protein]. Reaction R07459. No gene is listed for this step.
2) Adenylyl-[sulfur-carrier protein] => Thiocarboxy-[sulfur-carrier protein]. Reaction R07461. No gene is listed for this step.
3) New starting compound: Glycine => Iminoglycine. Glycine + Oxygen <=> Iminoglycine + Hydrogen peroxide (R07463, EC 1.4.3.19). Catalysed by glycine oxidase: B5T_03711.
4) 1-Deoxy-D-xylulose 5-phosphate + Iminoglycine + Thiocarboxy-[sulfur-carrier protein] => 2-[(2R,5Z)-2-Carboxy-4-methylthiazol-5(2H)-ylidene]ethyl phosphate. 1-Deoxy-D-xylulose 5-phosphate + Iminoglycine + Thiocarboxy-[sulfur-carrier protein] <=> 2-[(2R,5Z)-2-Carboxy-4-methylthiazol-5(2H)-ylidene]ethyl phosphate + Sulfur-carrier protein + 2 H2O (R10247, EC 2.8.1.10). Catalysed by thiazole synthase: thiG (B5T_00228).
5) 2-[(2R,5Z)-2-Carboxy-4-methylthiazol-5(2H)-ylidene]ethyl phosphate => 2-(2-Carboxy-4-methylthiazol-5-yl)ethyl phosphate. Reaction R09977. No gene is listed for this step.
6) New starting compound: Aminoimidazole ribotide => 4-Amino-2-methyl-5-(phosphooxymethyl)pyrimidine. Aminoimidazole ribotide + S-Adenosyl-L-methionine <=> 4-Amino-2-methyl-5-(phosphooxymethyl)pyrimidine + 5'-Deoxyadenosine + L-Methionine + Formate + CO (R03472, EC 4.1.99.17). Catalysed by phosphomethylpyrimidine synthase: thiC (B5T_00662).
7) 4-Amino-2-methyl-5-(phosphooxymethyl)pyrimidine => 4-Amino-5-hydroxymethyl-2-methylpyrimidine diphosphate. ATP + 4-Amino-2-methyl-5-(phosphooxymethyl)pyrimidine <=> ADP + 4-Amino-5-hydroxymethyl-2-methylpyrimidine diphosphate (R04509, EC 2.7.4.7). Catalysed by hydroxymethylpyrimidine/phosphomethylpyrimidine kinase: thiD (B5T_03826).
8) 4-Amino-5-hydroxymethyl-2-methylpyrimidine diphosphate + 2-(2-Carboxy-4-methylthiazol-5-yl)ethyl phosphate => Thiamin monophosphate. 4-Amino-5-hydroxymethyl-2-methylpyrimidine diphosphate + 2-(2-Carboxy-4-methylthiazol-5-yl)ethyl phosphate <=> Thiamin monophosphate + Diphosphate + CO2 (R10712, EC 2.5.1.3). Catalysed by thiamine-phosphate pyrophosphorylase: thiE (B5T_03827).
9) Thiamin monophosphate => Thiamin diphosphate. ATP + Thiamin monophosphate <=> ADP + Thiamin diphosphate (R00617, EC 2.7.4.16). Catalysed by thiamine-monophosphate kinase: thiL (B5T_00864).

## Thiamine salvage pathway, HMP/HET => TMP (module M00899, partly present)
1) 5-(2-Hydroxyethyl)-4-methylthiazole => 4-Methyl-5-(2-phosphooxyethyl)thiazole. Reaction R04448. No gene is listed for this step.
2) New starting compound: 4-Amino-5-hydroxymethyl-2-methylpyrimidine => 4-Amino-2-methyl-5-(phosphooxymethyl)pyrimidine. ATP + 4-Amino-5-hydroxymethyl-2-methylpyrimidine <=> ADP + 4-Amino-2-methyl-5-(phosphooxymethyl)pyrimidine (R03471, EC 2.7.1.49). Catalysed by hydroxymethylpyrimidine/phosphomethylpyrimidine kinase: thiD.
3) 4-Amino-2-methyl-5-(phosphooxymethyl)pyrimidine => 4-Amino-5-hydroxymethyl-2-methylpyrimidine diphosphate. Reaction R04509 (thiD), as in step 7 of module M00895.
4) 4-Amino-5-hydroxymethyl-2-methylpyrimidine diphosphate + 4-Methyl-5-(2-phosphooxyethyl)thiazole => Thiamin monophosphate. 4-Amino-5-hydroxymethyl-2-methylpyrimidine diphosphate + 4-Methyl-5-(2-phosphooxyethyl)thiazole <=> Diphosphate + Thiamin monophosphate (R03223, EC 2.5.1.3). Catalysed by thiamine-phosphate pyrophosphorylase: thiE.

## Further reactions
- Thiamin monophosphate => Thiamine. Thiamin monophosphate + H2O <=> Thiamine + Orthophosphate (R02135, EC 3.1.3.1, 3.1.3.100). Catalysed by alkaline phosphatase: B5T_00783, B5T_00784; ribosome biogenesis GTPase / thiamine phosphate phosphatase: B5T_00766.
- Thiamin diphosphate => Thiamin monophosphate. Thiamin diphosphate + H2O <=> Thiamin monophosphate + Orthophosphate (R00615, EC 3.6.1.-). Catalysed by ribosome biogenesis GTPase / thiamine phosphate phosphatase: B5T_00766.
- Thiamin diphosphate => Thiamin triphosphate. Thiamin diphosphate + ADP <=> Thiamin triphosphate + AMP (R11319, EC 2.7.4.3). Catalysed by adenylate kinase: adk (B5T_01556), B5T_03112.
- D-Glyceraldehyde 3-phosphate + Pyruvate => 1-Deoxy-D-xylulose 5-phosphate. Pyruvate + D-Glyceraldehyde 3-phosphate <=> 1-Deoxy-D-xylulose 5-phosphate + CO2 (R05636, EC 2.2.1.7). Catalysed by 1-deoxy-D-xylulose-5-phosphate synthase: dxs (B5T_00866).
- [Enzyme]-cysteine + L-Cysteine => [Enzyme]-S-sulfanylcysteine. [Enzyme]-cysteine + L-Cysteine <=> [Enzyme]-S-sulfanylcysteine + L-Alanine (R07460, EC 2.8.1.7). Catalysed by cysteine desulfurase: iscS (B5T_01181).
